One subsystem of EMBL GEMs Saccharothrix espanaensis DSM 44229 type strain DSM 44229, a genome-scale metabolic model of Saccharothrix espanaensis DSM 44229 type strain DSM 44229: 9 reactions and 15 genes.
The model file names no subsystems; reactions are grouped by the subsystem or pathway that their identifiers have in BiGG, VMH, KEGG or MetaCyc, so a group may be only a fragment of its pathway.

reaction | equation | compartment | EC | gene rule | PMID
D-serine dehydrogenase | NADP+ + D-Serine <-> 2-Aminomalonate semialdehyde + H+ + NADPH | cytosol | - | WP_015105445.1 | -
L-serine dehydrogenase | NADP+ + L-Serine <-> 2-Aminomalonate semialdehyde + H+ + NADPH | cytosol | 1.1.1.276 | WP_015105445.1 | -
Phosphoglycerate dehydrogenase | 3-Phospho-D-glycerate + NAD+ -> 3-Phosphohydroxypyruvate + H+ + NADH | cytosol | 1.1.1.95 | WP_015104548.1 | -
Phosphoserine transaminase | 3-Phosphohydroxypyruvate + L-Glutamate -> 2-Oxoglutarate + O-Phospho-L-serine | cytosol | 2.6.1.52 | WP_015097994.1 | -
Phosphoserine phosphatase (L-serine) | H2O + O-Phospho-L-serine -> Phosphate + L-Serine | cytosol | 3.1.3.3 | WP_015098587.1 or WP_015105417.1 | -
Glycine hydroxymethyltransferase, reversible | L-Serine + 5,6,7,8-Tetrahydrofolate <-> Glycine + H2O + 5,10-Methylenetetrahydrofolate | cytosol | 2.1.2.1 | WP_015101642.1 or WP_015103371.1 or WP_015104133.1 | -
Glycine C-acetyltransferase | Acetyl-CoA + Glycine <-> L-2-Amino-3-oxobutanoate + CoA | cytosol | 2.3.1.37 | WP_015105815.1 | -
L-serine deaminase | L-Serine -> Ammonium + Pyruvate | cytosol | 4.3.1.19 | WP_015097894.1 or WP_015103080.1 or WP_015104589.1 or WP_015104854.1 | -
L-threonine dehydrogenase | NAD+ + L-Threonine -> L-2-Amino-3-oxobutanoate + H+ + NADH | cytosol | 1.1.1.103 | WP_015100849.1 or WP_015105814.1 | -

Genes: WP_015105445.1, WP_015101642.1, WP_015103371.1, WP_015104133.1, WP_015105815.1, WP_015104548.1, WP_015097994.1, WP_015098587.1, WP_015105417.1, WP_015097894.1, WP_015103080.1, WP_015104589.1, WP_015104854.1, WP_015100849.1, WP_015105814.1

Subsystem: Glycine and Serine Metabolism